Organism: Acinetobacter qingfengensis. Proteins placed by automatic annotation (unreviewed entries).

Sub-pathway: 1-deoxy-D-xylulose 5-phosphate from D-glyceraldehyde 3-phosphate and pyruvate
Step 1 of 1: 1-deoxy-D-xylulose-5-phosphate synthase (EC 2.2.1.7). Genes: dxs (BJI46_01365, A0A1E7RFQ3)
  D-glyceraldehyde 3-phosphate + pyruvate + H(+) = 1-deoxy-D-xylulose 5-phosphate + CO2 [RHEA:12605]

Pathway: 1-deoxy-D-xylulose 5-phosphate biosynthesis (metabolic intermediate biosynthesis) in Acinetobacter qingfengensis.
